Cofactor and Prosthetic Group Biosynthesis in Pontibacillus litoralis JSM 072002
Subsystem of EMBL GEMs Pontibacillus litoralis JSM 072002, a genome-scale metabolic model of Pontibacillus litoralis JSM 072002. It holds 89 reactions and 78 genes.
The model file names no subsystems; reactions are grouped by the subsystem or pathway that their identifiers have in BiGG, VMH, KEGG or MetaCyc, so a group may be only a fragment of its pathway.

reaction | equation | compartment | EC | gene rule | PMID
ACPS1: Acyl-carrier protein synthase | Apoprotein + Coenzyme A => Acyl carrier protein + H+ + Adenosine 3',5'-bisphosphate | cytosol | 2.7.8.7 | WP_036834278.1 | -
ADCS: 4-amino-4-deoxychorismate synthase | Chorismate + L-Glutamine => 4-amino-4-deoxychorismate + L-Glutamate | cytosol | 2.6.1.85 | WP_036833382.1 | -
ADCL: 4-aminobenzoate synthase | 4-amino-4-deoxychorismate => 4-Aminobenzoate + H+ + Pyruvate | cytosol | 4.1.3.38 | WP_036831116.1 or WP_036833382.1 | -
DXPS: 1-deoxy-D-xylulose 5-phosphate synthase | Glyceraldehyde 3-phosphate + H+ + Pyruvate => CO2 + 1-deoxy-D-xylulose 5-phosphate | cytosol | 2.2.1.7 | WP_036830854.1 | -
DXPRIi: 1-deoxy-D-xylulose reductoisomerase | 1-deoxy-D-xylulose 5-phosphate + H+ + Nicotinamide adenine dinucleotide phosphate - reduced => 2-C-methyl-D-erythritol 4-phosphate + Nicotinamide adenine dinucleotide phosphate | cytosol | 1.1.1.267 | WP_036831912.1 | -
MEPCT: 2-C-methyl-D-erythritol 4-phosphate cytidylyltransferase | 2-C-methyl-D-erythritol 4-phosphate + CTP + H+ => 4-(cytidine 5'-diphospho)-2-C-methyl-D-erythritol + Diphosphate | cytosol | 2.7.7.60 | WP_036835616.1 | -
CDPMEK: 4-(cytidine 5'-diphospho)-2-C-methyl-D-erythritol kinase | 4-(cytidine 5'-diphospho)-2-C-methyl-D-erythritol + ATP => 2-phospho-4-(cytidine 5'-diphospho)-2-C-methyl-D-erythritol + ADP + H+ | cytosol | 2.7.1.148 | WP_036835443.1 | -
MECDPS: 2-C-methyl-D-erythritol 2,4-cyclodiphosphate synthase | 2-phospho-4-(cytidine 5'-diphospho)-2-C-methyl-D-erythritol => 2-C-methyl-D-erythritol 2,4-cyclodiphosphate + CMP | cytosol | 4.6.1.12 | WP_036835605.1 | -
MECDPDH2: 2C-methyl-D-erythritol 2,4 cyclodiphosphate dehydratase | 2-C-methyl-D-erythritol 2,4-cyclodiphosphate + Nicotinamide adenine dinucleotide - reduced => 1-hydroxy-2-methyl-2-(E)-butenyl 4-diphosphate + H2O + Nicotinamide adenine dinucleotide | cytosol | - | WP_036831663.1 or WP_036836238.1 | -
DMPPS: 1-hydroxy-2-methyl-2-(E)-butenyl 4-diphosphate reductase (dmpp) | H+ + 1-hydroxy-2-methyl-2-(E)-butenyl 4-diphosphate + Nicotinamide adenine dinucleotide - reduced => Dimethylallyl diphosphate + H2O + Nicotinamide adenine dinucleotide | cytosol | 1.17.1.2 | WP_036830980.1 or WP_036832947.1 | -
DMATT: Dimethylallyltranstransferase | Dimethylallyl diphosphate + Isopentenyl diphosphate => Geranyl diphosphate + Diphosphate | cytosol | 2.5.1.1 | WP_036831647.1 | -
GRTT: Geranyltranstransferase | Geranyl diphosphate + Isopentenyl diphosphate => Farnesyl diphosphate + Diphosphate | cytosol | 2.5.1.10 | WP_036831647.1 | -
OCTDPS: Octaprenyl pyrophosphate synthase | Farnesyl diphosphate + 5 Isopentenyl diphosphate => All-trans-Octaprenyl diphosphate + 5 Diphosphate | cytosol | 2.5.1.90 | - | -
DHNAOT: 1,4-dihydroxy-2-naphthoate octaprenyltransferase | 1,4-Dihydroxy-2-naphthoate + All-trans-Octaprenyl diphosphate => 2-Demethylmenaquinone 8 + CO2 + H+ + Diphosphate | cytosol | - | - | -
AMMQT8_2: S-adenosylmethione:2-demethylmenaquinone methyltransferase | 2-Demethylmenaquinone 8 + S-Adenosyl-L-methionine => S-Adenosyl-L-homocysteine + H+ + Menaquinone 8 | cytosol | - | - | -
IPDDI: Isopentenyl-diphosphate D-isomerase | Isopentenyl diphosphate <=> Dimethylallyl diphosphate | cytosol | 5.3.3.2 | WP_036832945.1 | -
IPDPS: 1-hydroxy-2-methyl-2-(E)-butenyl 4-diphosphate reductase (ipdp) | H+ + 1-hydroxy-2-methyl-2-(E)-butenyl 4-diphosphate + Nicotinamide adenine dinucleotide - reduced => H2O + Isopentenyl diphosphate + Nicotinamide adenine dinucleotide | cytosol | 1.17.1.2 | WP_036830980.1 or WP_036832947.1 | -
THZPSN3: Thiazole phosphate synthesis | ATP + Dehydroglycine + 1-deoxy-D-xylulose 5-phosphate + H+ + IscS with bound sulfur + Nicotinamide adenine dinucleotide phosphate - reduced => 4-Methyl-5-(2-phosphoethyl)-thiazole + AMP + CO2 + 2 H2O + IscS sulfur acceptor protein + Nicotinamide adenine dinucleotide phosphate + Diphosphate | cytosol | - | WP_036831145.1 and WP_036835874.1 and WP_036835875.1 and WP_052127341.1 | -
TMPPP: Thiamine-phosphate diphosphorylase | 2-Methyl-4-amino-5-hydroxymethylpyrimidine diphosphate + 4-Methyl-5-(2-phosphoethyl)-thiazole + H+ => Diphosphate + Thiamin monophosphate | cytosol | 2.5.1.3 | WP_036833714.1 or WP_052127341.1 | -
TMPK: Thiamine-phosphate kinase | ATP + Thiamin monophosphate => ADP + Thiamine diphosphate | cytosol | 2.7.4.16 | - | -
TDP: Thiamin pyrophosphatase | H2O + Thiamine diphosphate => H+ + Phosphate + Thiamin monophosphate | cytosol | 3.6.1.15 | WP_036834769.1 | -
THMDP: Acidphosphatase | 2 H2O + Thiamine diphosphate => H+ + 2 Phosphate + Thiamin | cytosol | 3.1.3.2 | - | -
ICYSDS: ISC Cysteine desulfuration | L-Cysteine + IscS sulfur acceptor protein => L-Alanine + IscS with bound sulfur | cytosol | - | WP_036831145.1 | -
I2FE2SR: ISC [2Fe-2S] regeneration | [2Fe-1S] desulfurated iron-sulfur cluster + IscS with bound sulfur + IscU scaffold protein => 4 H+ + IscS sulfur acceptor protein + IscU with bound [2Fe-2S] cluster | cytosol | - | WP_036831145.1 and WP_036835081.1 | -
I2FE2SS2: ISC [2Fe-2S] Synthesis II | Flavin adenine dinucleotide reduced + 2 Fe2+ + 2 IscS with bound sulfur + IscU with bound [2Fe-2S] cluster => Flavin adenine dinucleotide oxidized + 6 H+ + 2 IscS sulfur acceptor protein + IscU with two bound [2Fe-2S] clusters | cytosol | - | WP_036831145.1 and WP_036835081.1 | -
I4FE4SR: ISC [4Fe-4S] Reduction | Flavin adenine dinucleotide reduced + 2 H+ + IscU with two bound [2Fe-2S] clusters => Flavin adenine dinucleotide oxidized + IscU with bound [4Fe-4S] cluster | cytosol | - | WP_036835081.1 or (WP_036831145.1 and WP_036835081.1) | -
I4FE4ST: ISC [4Fe-4S] Transfer | 4 H+ + IscU with bound [4Fe-4S] cluster => [4Fe-4S] iron-sulfur cluster + IscU scaffold protein | cytosol | - | WP_036831145.1 and WP_036835081.1 | -
LIPOS: Lipoate synthase | [4Fe-4S] iron-sulfur cluster + 2 S-Adenosyl-L-methionine + H+ + Nicotinamide adenine dinucleotide + Octanoate (protein bound) => [2Fe-2S] iron-sulfur cluster + 2 5'-Deoxyadenosine + 2 Fe2+ + Lipoate (protein bound) + 2 L-Methionine + Nicotinamide adenine dinucleotide - reduced | cytosol | - | WP_036834142.1 | -
BTS5: Biotin synthase | [2Fe-2S] iron-sulfur cluster + S-Adenosyl-L-methionine + Dethiobiotin => [2Fe-1S] desulfurated iron-sulfur cluster + Biotin + 5'-Deoxyadenosine + H+ + L-Methionine | cytosol | - | - | -
BTS3r: Biotin synthase | Dethiobiotin + 2 Sulfur <=> Biotin + Hydrogen sulfide | cytosol | 2.8.1.6 | - | -
5DOAN: 5'-deoxyadenosine nuclosidase | 5'-Deoxyadenosine + H2O => 5'-deoxyribose + Adenine | cytosol | - | - | -
FCLT: Ferrochelatase | Fe2+ + Protoporphyrin => 2 H+ + Protoheme | cytosol | 4.99.1.1 | - | -
I2FE2ST: ISC [2Fe-2S] Transfer | 4 H+ + IscU with bound [2Fe-2S] cluster => [2Fe-2S] iron-sulfur cluster + IscU scaffold protein | cytosol | - | WP_036831145.1 and WP_036835081.1 | -
DHFS: Dihydrofolate synthase | ATP + Dihydropteroate + L-Glutamate => ADP + 7,8-Dihydrofolate + H+ + Phosphate | cytosol | 6.3.2.17 | WP_036831244.1 | -
DHFR: Dihydrofolate reductase | 7,8-Dihydrofolate + H+ + Nicotinamide adenine dinucleotide phosphate - reduced <=> Nicotinamide adenine dinucleotide phosphate + 5,6,7,8-Tetrahydrofolate | cytosol | 1.5.1.3 | WP_036832825.1 or WP_036833962.1 | -
GLUTRS: Glutamyl-tRNA synthetase | ATP + L-Glutamate + TRNA (Glu) => AMP + L-Glutamyl-tRNA(Glu) + Diphosphate | cytosol | 6.1.1.24 | WP_036835604.1 | -
GLUTRR: Glutamyl-tRNA reductase | L-Glutamyl-tRNA(Glu) + H+ + Nicotinamide adenine dinucleotide phosphate - reduced => L-Glutamate 1-semialdehyde + Nicotinamide adenine dinucleotide phosphate + TRNA (Glu) | cytosol | 1.2.1.70 | WP_036831265.1 | -
G1SAT: Glutamate-1-semialdehyde aminotransferase | L-Glutamate 1-semialdehyde <=> 5-Amino-4-oxopentanoate | cytosol | 5.4.3.8 | WP_036831697.1 or WP_036832376.1 | -
PPBNGS: Porphobilinogen synthase | 2 5-Amino-4-oxopentanoate => H+ + 2 H2O + Porphobilinogen | cytosol | 4.2.1.24 | WP_036831255.1 | -
HMBS: Hydroxymethylbilane synthase | H2O + 4 Porphobilinogen => Hydroxymethylbilane + 4 Ammonium | cytosol | 4.3.1.8 | WP_036831258.1 | -
UPP3S: Uroporphyrinogen-III synthase | Hydroxymethylbilane => H2O + Uroporphyrinogen III | cytosol | 4.2.1.75 | WP_084600083.1 | -
UPPDC1: Uroporphyrinogen decarboxylase (uroporphyrinogen III) | 4 H+ + Uroporphyrinogen III => 4 CO2 + Coproporphyrinogen III | cytosol | 4.1.1.37 | WP_036836078.1 | -
CPPPGO: Coproporphyrinogen oxidase (O2 required) | Coproporphyrinogen III + 2 H+ + O2 => 2 CO2 + 2 H2O + Protoporphyrinogen IX | cytosol | 1.3.3.3 | WP_036831035.1 or WP_036831809.1 | -
PPPGO: Protoporphyrinogen oxidase (aerobic) | 1.5 O2 + Protoporphyrinogen IX => 3 H2O + Protoporphyrin | cytosol | 1.3.3.4 | WP_036834436.1 or WP_036836080.1 | -
APRAUR: 5-amino-6-(5-phosphoribosylamino)uracil reductase | 5-Amino-6-(5'-phosphoribosylamino)uracil + H+ + Nicotinamide adenine dinucleotide phosphate - reduced => 5-Amino-6-(5'-phosphoribitylamino)uracil + Nicotinamide adenine dinucleotide phosphate | cytosol | 1.1.1.193 | WP_036833651.1 | -
PMDPHT: Pyrimidine phosphatase | 5-Amino-6-(5'-phosphoribitylamino)uracil + H2O => 4-(1-D-Ribitylamino)-5-aminouracil + Phosphate | cytosol | 3.1.3.- | - | -
RBFSa: Riboflavin synthase | 4-(1-D-Ribitylamino)-5-aminouracil + 3,4-dihydroxy-2-butanone 4-phosphate => 6,7-Dimethyl-8-(1-D-ribityl)lumazine + 2 H2O + Phosphate | cytosol | 2.5.1.78 | WP_036833644.1 or (WP_036833644.1 and WP_036833649.1) | -
RBFSb: Riboflavin synthase | 2 6,7-Dimethyl-8-(1-D-ribityl)lumazine => 4-(1-D-Ribitylamino)-5-aminouracil + Riboflavin | cytosol | 2.5.1.9 | WP_036833644.1 and WP_036833649.1 | -
RBFK: Riboflavin kinase | ATP + Riboflavin => ADP + FMN + H+ | cytosol | 2.7.1.26 | WP_036831880.1 | -
FMNAT: FMN adenylyltransferase | ATP + FMN + H+ => Flavin adenine dinucleotide oxidized + Diphosphate | cytosol | 2.7.7.2 | WP_036831880.1 | -
FMNRx: FMN reductase | FMN + H+ + Nicotinamide adenine dinucleotide - reduced => Reduced FMN + Nicotinamide adenine dinucleotide | cytosol | 1.5.1.42 | WP_036833384.1 | -
ASP1DC: Aspartate 1-decarboxylase | L-Aspartate + H+ => Beta-Alanine + CO2 | cytosol | 4.1.1.15 | WP_036832886.1 | -
PANTS: Pantothenate synthase | Beta-Alanine + ATP + (R)-Pantoate => AMP + H+ + (R)-Pantothenate + Diphosphate | cytosol | 6.3.2.1 | WP_036832887.1 | -
PNTK: Pantothenate kinase | ATP + (R)-Pantothenate => D-4'-Phosphopantothenate + ADP + H+ | cytosol | 2.7.1.33 | WP_036835487.1 | -
BTS4: Biotin synthase | S-Adenosyl-L-methionine + Dethiobiotin + Sulfur => Biotin + 5'-Deoxyadenosine + H+ + L-Methionine | cytosol | 2.8.1.6 | WP_036834215.1 | -
DB4PS: 3,4-Dihydroxy-2-butanone-4-phosphate synthase | D-Ribulose 5-phosphate => 3,4-dihydroxy-2-butanone 4-phosphate + Formate + H+ | cytosol | 4.1.99.12 | WP_036833647.1 | -
GTHOr: Glutathione oxidoreductase | Oxidized glutathione + H+ + Nicotinamide adenine dinucleotide phosphate - reduced <=> 2 Reduced glutathione + Nicotinamide adenine dinucleotide phosphate | cytosol | 1.8.1.7 | - | -
GTPCI: GTP cyclohydrolase I | GTP + H2O => 2-Amino-4-hydroxy-6-(erythro-1,2,3-trihydroxypropyl)dihydropteridine triphosphate + Formate + H+ | cytosol | 3.5.4.16 | WP_036833318.1 | -
DNTPPA: Dihydroneopterin triphosphate pyrophosphatase | 2-Amino-4-hydroxy-6-(erythro-1,2,3-trihydroxypropyl)dihydropteridine triphosphate + H2O => Dihydroneopterin monophosphate + H+ + Diphosphate | cytosol | 3.6.1.67 | WP_036833835.1 or WP_036834198.1 or WP_036834293.1 or WP_036834901.1 | -
DNMPPA: Dihydroneopterin monophosphate dephosphorylase | Dihydroneopterin monophosphate + H2O => Dihydroneopterin + Phosphate | cytosol | 3.6.1.- | WP_036833617.1 or WP_036834293.1 or WP_036834901.1 | -
GTPDPK: GTP diphosphokinase | ATP + GTP => AMP + Guanosine 3'-diphosphate 5'-triphosphate + H+ | cytosol | 2.7.6.5 | WP_036831159.1 or WP_036833214.1 | -
GDPTPDP: Guanosine 3'-diphosphate 5'-triphosphate 3'-diphosphatase | Guanosine 3'-diphosphate 5'-triphosphate + H2O => GTP + Diphosphate | cytosol | 3.1.7.2 | - | -
HETZK: Hydroxyethylthiazole kinase | 4-Methyl-5-(2-hydroxyethyl)-thiazole + ATP => 4-Methyl-5-(2-phosphoethyl)-thiazole + ADP + H+ | cytosol | 2.7.1.50 | WP_036833713.1 | -
HMPK1: Hydroxymethylpyrimidine kinase (ATP) | 4-Amino-5-hydroxymethyl-2-methylpyrimidine + ATP => 4-Amino-2-methyl-5-phosphomethylpyrimidine + ADP + H+ | cytosol | 2.7.1.49 | WP_036835873.1 or WP_052127078.1 | -
PMPK: Phosphomethylpyrimidine kinase | 4-Amino-2-methyl-5-phosphomethylpyrimidine + ATP => 2-Methyl-4-amino-5-hydroxymethylpyrimidine diphosphate + ADP | cytosol | 2.7.4.7 | WP_036835873.1 or WP_052127078.1 | -
2MAHMP: 2-Methyl-4-amino-5-hydroxymethylpyrimidine diphosphatase | 2-Methyl-4-amino-5-hydroxymethylpyrimidine diphosphate + H2O => 4-Amino-2-methyl-5-phosphomethylpyrimidine + H+ + Phosphate | cytosol | - | WP_036830789.1 or WP_036834769.1 | -
ICHORS: Isochorismate synthase | Chorismate <=> Isochorismate | cytosol | 5.4.4.2 | WP_084600200.1 | -
MOHMT: 3-methyl-2-oxobutanoate hydroxymethyltransferase | 3-Methyl-2-oxobutanoate + H2O + 5,10-Methylenetetrahydrofolate => 2-Dehydropantoate + 5,6,7,8-Tetrahydrofolate | cytosol | 2.1.2.11 | WP_036832889.1 | -
DPR: 2-dehydropantoate 2-reductase | 2-Dehydropantoate + H+ + Nicotinamide adenine dinucleotide phosphate - reduced => Nicotinamide adenine dinucleotide phosphate + (R)-Pantoate | cytosol | 1.1.1.169 | WP_036832184.1 or WP_036833136.1 or WP_036835755.1 | -
NADDP: NAD diphosphatase | H2O + Nicotinamide adenine dinucleotide => AMP + 2 H+ + NMN | cytosol | 3.6.1.9 | WP_036832671.1 | -
NMNAT: Nicotinamide-nucleotide adenylyltransferase | ATP + H+ + NMN => Nicotinamide adenine dinucleotide + Diphosphate | cytosol | 2.7.7.18 | WP_036831061.1 | -
NADK: NAD kinase | ATP + Nicotinamide adenine dinucleotide => ADP + H+ + Nicotinamide adenine dinucleotide phosphate | cytosol | 2.7.1.23 | WP_036833081.1 | -
NADS1: NAD synthase (nh3) | ATP + Deamino-NAD+ + Ammonium => AMP + H+ + Nicotinamide adenine dinucleotide + Diphosphate | cytosol | 6.3.1.5 | WP_036831205.1 | -
OCTNLL: Octanoate non-lipoylated apo domain ligase | ATP + H+ + Octanoate (n-C8:0) => AMP + Octanoate (protein bound) + Diphosphate | cytosol | - | WP_036836067.1 | -
PPCDC: Phosphopantothenoylcysteine decarboxylase | N-((R)-4-Phosphopantothenoyl)-L-cysteine + H+ => CO2 + Pantetheine 4'-phosphate | cytosol | 4.1.1.36 | WP_036832092.1 | -
PTPATi: Pantetheine-phosphate adenylyltransferase | ATP + H+ + Pantetheine 4'-phosphate => Dephospho-CoA + Diphosphate | cytosol | 2.7.7.3 | WP_036832215.1 | -
DPCOAK: Dephospho-CoA kinase | ATP + Dephospho-CoA => ADP + Coenzyme A + H+ | cytosol | 2.7.1.24 | WP_036831406.1 | -
RNMK: Ribosylnicotinamide kinase | ATP + N Ribosylnicotinamide C11H15N2O5 => ADP + H+ + NMN | cytosol | 2.7.1.22 | - | -
SUCBZS: O-succinylbenzoate-CoA synthase | 2-Succinyl-6-hydroxy-2,4-cyclohexadiene-1-carboxylate => H2O + O-Succinylbenzoate | cytosol | 4.2.1.113 | WP_036834593.1 | -
SUCBZL: O-succinylbenzoate-CoA ligase | ATP + Coenzyme A + O-Succinylbenzoate => AMP + Diphosphate + O-Succinylbenzoyl-CoA | cytosol | 6.2.1.26 | WP_036834194.1 | -
DHNCOAS: 1,4-dihydroxy-2-napthoyl-CoA synthase | H+ + O-Succinylbenzoyl-CoA => 1,4-dihydroxy-2-napthoyl-CoA + H2O | cytosol | - | - | -
DHNCOAT: 1,4-dihydroxy-2-napthoyl-CoA thioesterase | 1,4-dihydroxy-2-napthoyl-CoA + H2O => Coenzyme A + 1,4-Dihydroxy-2-naphthoate + H+ | cytosol | - | WP_036833325.1 | -
TYRL: Tyrosine lyase | S-Adenosyl-L-methionine + Nicotinamide adenine dinucleotide phosphate - reduced + L-Tyrosine => P-Cresol + 5'-Deoxyadenosine + Dehydroglycine + H+ + L-Methionine + Nicotinamide adenine dinucleotide phosphate | cytosol | 4.1.99.19 | WP_036835878.1 | -
HYPOE: Hypothetical enyme | H2O + Pyridoxamine 5'-phosphate => Phosphate + Pyridoxamine | cytosol | 3.1.3.74 | WP_036834128.1 | -
PYDAMK: Pyridoxamine kinase | ATP + Pyridoxamine => ADP + H+ + Pyridoxamine 5'-phosphate | cytosol | 2.7.1.35 | - | -
PDXPP: Pyridoxine 5-phosphate phosphatase | H2O + Pyridoxine 5'-phosphate => Phosphate + Pyridoxine | cytosol | 3.1.3.74 | WP_036833222.1 or WP_036834128.1 | -
PYDXNK: Pyridoxine kinase | ATP + Pyridoxine => ADP + H+ + Pyridoxine 5'-phosphate | cytosol | 2.7.1.35 | - | -
PYDXK: Pyridoxal kinase | ATP + Pyridoxal => ADP + H+ + Pyridoxal 5'-phosphate | cytosol | 2.7.1.35 | - | -
PYDXPP: Pyridoxal 5-phosphate phosphatase | H2O + Pyridoxal 5'-phosphate => Phosphate + Pyridoxal | cytosol | 3.1.3.74 | WP_036830789.1 or WP_036833222.1 or WP_036834128.1 | -

Genes: WP_036830789.1, WP_036834769.1, WP_036834278.1, WP_036831116.1, WP_036833382.1, WP_036833651.1, WP_036832886.1, WP_036834215.1, WP_036835443.1, WP_036831035.1, WP_036831809.1, WP_036833647.1, WP_036832825.1, WP_036833962.1, WP_036831244.1, WP_036833325.1, WP_036831647.1, WP_036830980.1, WP_036832947.1, WP_036833617.1, WP_036834293.1, WP_036834901.1, WP_036833835.1, WP_036834198.1, WP_036831406.1, WP_036832184.1, WP_036833136.1, WP_036835755.1, WP_036831912.1, WP_036830854.1, WP_036831880.1, WP_036833384.1, WP_036831697.1, WP_036832376.1, WP_036831265.1, WP_036835604.1, WP_036833318.1, WP_036831159.1, WP_036833214.1, WP_036833713.1, WP_036831258.1, WP_036835873.1, WP_052127078.1, WP_036834128.1, WP_036831145.1, WP_036835081.1, WP_084600200.1, WP_036832945.1, WP_036834142.1, WP_036831663.1, WP_036836238.1, WP_036835605.1, WP_036835616.1, WP_036832889.1, WP_036832671.1, WP_036833081.1, WP_036831205.1, WP_036831061.1, WP_036836067.1, WP_036832887.1, WP_036833222.1, WP_036835487.1, WP_036831255.1, WP_036832092.1, WP_036834436.1, WP_036836080.1, WP_036832215.1, WP_036833644.1, WP_036833649.1, WP_036834194.1, WP_036834593.1, WP_036835874.1, WP_036835875.1, WP_052127341.1, WP_036833714.1, WP_036835878.1, WP_084600083.1, WP_036836078.1